A KEGG organism pathway
Organism: Halolamina sp. CBA1230 (Prokaryotes > Archaea > Methanobacteriota > Halolamina)
Projected from a reference pathway through KEGG orthologs, so not all of it need apply to this organism.
Only part of this genome's gene assignments is listed here.

Reaction sequence 1 (genes listed for only part of it)
(1) Chorismate => Anthranilate. Chorismate + Ammonia <=> Anthranilate + Pyruvate + H2O (R00985, EC 4.1.3.27). Catalysed by anthranilate synthase component I: trpE (B4589_012010), pabB (B4589_014980); anthranilate synthase component II: B4589_012005. Alternatively: Chorismate + L-Glutamine <=> Anthranilate + Pyruvate + L-Glutamate (R00986, EC 4.1.3.27). Catalysed by anthranilate synthase component I: trpE, pabB; anthranilate synthase component II: B4589_012005.
(2) Anthranilate <=> N-(5-Phospho-D-ribosyl)anthranilate. N-(5-Phospho-D-ribosyl)anthranilate + Diphosphate <=> Anthranilate + 5-Phospho-alpha-D-ribose 1-diphosphate (R01073, EC 2.4.2.18). Catalysed by anthranilate phosphoribosyltransferase: trpD (B4589_012020).
(3) N-(5-Phospho-D-ribosyl)anthranilate <=> 1-(2-Carboxyphenylamino)-1-deoxy-D-ribulose 5-phosphate (R03509, EC 5.3.1.24). Catalysed by phosphoribosylanthranilate isomerase: B4589_012015.
(4) 1-(2-Carboxyphenylamino)-1-deoxy-D-ribulose 5-phosphate <=> Indoleglycerol phosphate. Reaction R03508.
(5) Indoleglycerol phosphate <=> L-Tryptophan. L-Serine + Indoleglycerol phosphate <=> L-Tryptophan + D-Glyceraldehyde 3-phosphate + H2O (R02722, EC 4.2.1.20). Catalysed by tryptophan synthase beta chain: trpB (B4589_008615).

Further reactions
  Shikimate 3-phosphate <=> 5-O-(1-Carboxyvinyl)-3-phosphoshikimate. Phosphoenolpyruvate + Shikimate 3-phosphate <=> Orthophosphate + 5-O-(1-Carboxyvinyl)-3-phosphoshikimate (R03460, EC 2.5.1.19). Catalysed by 3-phosphoshikimate 1-carboxyvinyltransferase: aroA (B4589_001325).
  5-O-(1-Carboxyvinyl)-3-phosphoshikimate => Chorismate. 5-O-(1-Carboxyvinyl)-3-phosphoshikimate <=> Chorismate + Orthophosphate (R01714, EC 4.2.3.5). Catalysed by chorismate synthase: aroC (B4589_001335).
  Prephenate => Phenylpyruvate. Prephenate <=> Phenylpyruvate + H2O + CO2 (R01373, EC 4.2.1.51). Catalysed by prephenate dehydratase: pheA (B4589_008705).
  L-Arogenate => L-Phenylalanine. L-Arogenate <=> L-Phenylalanine + H2O + CO2 (R00691, EC 4.2.1.51). Catalysed by prephenate dehydratase: pheA.
  Indoleglycerol phosphate <=> Indole. Indoleglycerol phosphate <=> Indole + D-Glyceraldehyde 3-phosphate (R02340, EC 4.2.1.20). Catalysed by tryptophan synthase beta chain: trpB.
  Indole => L-Tryptophan. L-Serine + Indole <=> L-Tryptophan + H2O (R00674, EC 4.2.1.20). Catalysed by tryptophan synthase beta chain: trpB.
  6-Deoxy-5-ketofructose 1-phosphate + L-Aspartate 4-semialdehyde => 2-Amino-3,7-dideoxy-D-threo-hept-6-ulosonic acid. L-Aspartate 4-semialdehyde + 6-Deoxy-5-ketofructose 1-phosphate <=> 2-Amino-3,7-dideoxy-D-threo-hept-6-ulosonic acid + Hydroxypyruvaldehyde phosphate (R08568, EC 2.2.1.10). Catalysed by fructose-bisphosphate aldolase / 2-amino-3,7-dideoxy-D-threo-hept-6-ulosonate synthase: B4589_008625.

The pathway described above: Phenylalanine, tyrosine and tryptophan biosynthesis - Halolamina sp. CBA1230
KEGG pathway haln00400
Class: Metabolism > Amino acid metabolism

Modules complete in this genome
  Tryptophan biosynthesis, chorismate => tryptophan (M00023)
